MapMan bin: Photosynthesis > photophosphorylation > ATP synthase complex > peripheral CF1 subcomplex > subunit delta
Species: Vanilla planifolia
Database: MapMan bin assignment (PLAZA 5.0)
Identifier: 1.1.9.2.4
Parent bin: Photosynthesis > photophosphorylation > ATP synthase complex > peripheral CF1 subcomplex

Genes assigned to this bin (1):
- HPP92_004308
